Organism: Adlercreutzia hattorii. Proteins placed by automatic annotation (unreviewed entries).

Sub-pathway: N(2)-acetyl-L-ornithine from L-glutamate
Step 1 of 4: amino-acid N-acetyltransferase (EC 2.3.1.1); glutamate N-acetyltransferase (EC 2.3.1.35). Genes: argJ (ADCFC_03420, A0A6F8SI73)
  L-glutamate + acetyl-CoA = N-acetyl-L-glutamate + CoA + H(+) [RHEA:24292]
  N(2)-acetyl-L-ornithine + L-glutamate = N-acetyl-L-glutamate + L-ornithine [RHEA:15349]
Step 2 of 4: acetylglutamate kinase (EC 2.7.2.8). Genes: argB (ADCFC_03430, A0A6F8SJ91)
  N-acetyl-L-glutamate + ATP = N-acetyl-L-glutamyl 5-phosphate + ADP [RHEA:14629]
Step 3 of 4: N-acetyl-gamma-glutamyl-phosphate reductase (EC 1.2.1.38). Genes: argC (ADCFC_03410, A0A6F8SI43)
  N-acetyl-L-glutamate 5-semialdehyde + phosphate + NADP(+) = N-acetyl-L-glutamyl 5-phosphate + NADPH + H(+) [RHEA:21588]

Sub-pathway: carbamoyl phosphate from bicarbonate
Step 1 of 1: carbamoyl-phosphate synthase (glutamine-hydrolyzing) (EC 6.3.5.5). Genes: carA (ADCFC_11180, A0A6F8SLZ1)
  hydrogencarbonate + L-glutamine + 2 ATP + H2O = carbamoyl phosphate + L-glutamate + 2 ADP + phosphate + 2 H(+) [RHEA:18633]
  L-glutamine + H2O = L-glutamate + NH4(+) [RHEA:15889]
Step 1 of 1: carbamoyl-phosphate synthase (glutamine-hydrolyzing) (EC 6.3.5.5); carbamoyl-phosphate synthase (ammonia) (EC 6.3.4.16). Genes: carB (ADCFC_11190, A0A6F8SL70)
  hydrogencarbonate + L-glutamine + 2 ATP + H2O = carbamoyl phosphate + L-glutamate + 2 ADP + phosphate + 2 H(+) [RHEA:18633]
  hydrogencarbonate + NH4(+) + 2 ATP = carbamoyl phosphate + 2 ADP + phosphate + 2 H(+) [RHEA:18029]

Sub-pathway: L-arginine from L-ornithine and carbamoyl phosphate
Step 2 of 3: argininosuccinate synthase (EC 6.3.4.5). Genes: argG (ADCFC_03450, A0A6F8SK86)
  L-citrulline + L-aspartate + ATP = 2-(N(omega)-L-arginino)succinate + AMP + diphosphate + H(+) [RHEA:10932]
Step 3 of 3: argininosuccinate lyase (EC 4.3.2.1). Genes: argH (ADCFC_03460, A0A6F8SJK2)
  2-(N(omega)-L-arginino)succinate = fumarate + L-arginine [RHEA:24020]

Pathway: L-arginine biosynthesis (amino-acid biosynthesis) in Adlercreutzia hattorii.
